# Styrene degradation - Stanieria cyanosphaera
KEGG pathway scs00643
Organism: Stanieria cyanosphaera (Prokaryotes > Bacteria > Cyanobacteriota > Stanieria)
Derived from the reference map by orthology, which does not show that the pathway is active here.
Class: Metabolism > Xenobiotics biodegradation and metabolism

## Reactions
- Homogentisate => 4-Maleylacetoacetate. Homogentisate + Oxygen <=> 4-Maleylacetoacetate (R02519, EC 1.13.11.5). Catalysed by homogentisate 1,2-dioxygenase: Sta7437_4252.
- 4-Fumarylacetoacetate => Fumarate + Acetoacetate. Acetoacetate + Fumarate <=> 4-Fumarylacetoacetate + H2O (R01364, EC 3.7.1.2). Catalysed by fumarylacetoacetase: Sta7437_4263.
